Protein homeostasis > ubiquitin-proteasome system > ubiquitin-fold protein conjugation > Cullin-based ubiquitylation complexes > CUL3-BTB E3 ubiquitin ligase complexes > BTB/POZ substrate adaptor activities > substrate adaptor (NCL/NCH)
Brassica rapa, MapMan bin assignment (PLAZA 5.0)

Identifier: 19.2.2.8.2.2.9
Parent bin: Protein homeostasis > ubiquitin-proteasome system > ubiquitin-fold protein conjugation > Cullin-based ubiquitylation complexes > CUL3-BTB E3 ubiquitin ligase complexes > BTB/POZ substrate adaptor activities

Genes assigned to this bin (2):
- BraA07t29376Z
- BraA09t39782Z
